(R)-mevalonate degradation in Algibacter luteus

Class: Metabolic intermediate metabolism. Proteins placed by automatic annotation (unreviewed entries).

Sub-pathway: (S)-3-hydroxy-3-methylglutaryl-CoA from (R)-mevalonate
Step 1 of 1: hydroxymethylglutaryl-CoA reductase (EC 1.1.1.88). Genes: SAMN05216261_2604 (A0A1M6G4R1)
  (R)-mevalonate + 2 NAD(+) + CoA = (3S)-3-hydroxy-3-methylglutaryl-CoA + 2 NADH + 2 H(+) [RHEA:14833]
